Methionine Metabolism in Corynebacterium camporealensis DSM 44610
Subsystem of EMBL GEMs Corynebacterium camporealensis DSM 44610, a genome-scale metabolic model of Corynebacterium camporealensis DSM 44610. It holds 16 reactions and 11 genes.
The model file names no subsystems; reactions are grouped by the subsystem or pathway that their identifiers have in BiGG, VMH, KEGG or MetaCyc, so a group may be only a fragment of its pathway.

1. Homoserine O trans acetylase, EC 2.3.1.31
   Acetyl-CoA + L-Homoserine ⇌ CoA + O Acetyl L homoserine  (cytosol)
   Genes: WP_046453209.1

2. O acetylhomoserine  thiol  lyase, EC 2.5.1.49
   Hydrogen sulfide + O Acetyl L homoserine → Acetate + H+ + L-Homocysteine  (cytosol)

3. Cystathionine beta synthase, EC 4.2.1.22
   L-Homocysteine + L-Serine → L-Cystathionine + H2O  (cytosol)
   Genes: WP_046453178.1

4. Cystathionine b-lyase, EC 4.4.1.8
   L-Cystathionine + H2O → L-Homocysteine + Ammonium + Pyruvate  (cytosol)
   Genes: WP_035106662.1 or WP_035107434.1

5. Homocysteine S-methyltransferase, EC 2.1.1.10
   S-Adenosyl-L-methionine + L-Homocysteine → S-Adenosyl-L-homocysteine + H+ + L-Methionine  (cytosol)
   Genes: WP_035106435.1

6. S-adenosylhomocysteine nucleosidase, EC 3.2.2.9
   S-Adenosyl-L-homocysteine + H2O → Adenine + S-Ribosyl-L-homocysteine  (cytosol)
   Genes: WP_035106396.1

7. S-ribosylhomocysteine cleavage enzyme, EC 4.4.1.21
   S-Ribosyl-L-homocysteine → 4,5-dihydroxy-2,3-pentanedione + L-Homocysteine  (cytosol)
   Genes: WP_035107243.1

8. 4,5-dihydroxy-2,3-pentanedione cyclization (spontaneous)
   4,5-dihydroxy-2,3-pentanedione → (2R,4S)-2-methyl-2,4-dihydroxydihydrofuran-3-one  (cytosol)
   Genes: none (spontaneous)

9. (2R,4S)-2-methyl-2,3,3,4-tetrahydroxytetrahydrofuran synthesis (spontaneous)
   H2O + (2R,4S)-2-methyl-2,4-dihydroxydihydrofuran-3-one → (2R,4S)-2-methyl-2,3,3,4-tetrahydroxytetrahydrofuran  (cytosol)
   Genes: none (spontaneous)

10. METS, EC 2.1.1.13
   5-Methyltetrahydrofolate + L-Homocysteine → L-Methionine + 5,6,7,8-Tetrahydrofolate  (cytosol)

11. Methionine adenosyltransferase, EC 2.5.1.6
   ATP + H2O + L-Methionine → S-Adenosyl-L-methionine + Phosphate + Diphosphate  (cytosol)
   Genes: WP_046453397.1

12. Cytosine 5 methyltransferase, EC 2.1.1.37
   S-Adenosyl-L-methionine + Cytosine ⇌ S-Adenosyl-L-homocysteine + H+ + 5-Methylcytosine  (cytosol)

13. Methionine oxidation (spontaneous)
   Hydrogen peroxide + L-Methionine → H2O + L-Methionine Sulfoxide  (cytosol)
   Genes: none (spontaneous)

14. L-methionine-S-oxide reductase, EC 1.8.4.14
   L-Methionine Sulfoxide + Reduced thioredoxin → H2O + L-Methionine + Oxidized thioredoxin  (cytosol)
   Genes: WP_035106126.1 and WP_035106279.1

15. Methionine oxidation 2 (spontaneous)
   Hydrogen peroxide + L-Methionine → H2O + L-methionine-R-sulfoxide  (cytosol)
   Genes: none (spontaneous)

16. L-methionine-R-sulfoxide reductase, EC 1.8.4.14
   L-methionine-R-sulfoxide + Reduced thioredoxin → H2O + L-Methionine + Oxidized thioredoxin  (cytosol)
   Genes: WP_035104858.1

Genes: WP_035106396.1, WP_035106662.1, WP_035107434.1, WP_046453178.1, WP_035106435.1, WP_046453209.1, WP_046453397.1, WP_035106126.1, WP_035106279.1, WP_035104858.1, WP_035107243.1